1,4-dihydroxy-2-naphthoate biosynthesis in Anaeromicrobium sediminis

Class: Quinol/quinone metabolism. Proteins placed by automatic annotation (unreviewed entries).

Sub-pathway: 1,4-dihydroxy-2-naphthoate from chorismate
Step 2 of 7: 2-succinyl-5-enolpyruvyl-6-hydroxy-3-cyclohexene-1-carboxylic-acid synthase (EC 2.2.1.9). Genes: menD (CCE28_15755, A0A267MFN6)
  isochorismate + 2-oxoglutarate + H(+) = 5-enolpyruvoyl-6-hydroxy-2-succinyl-cyclohex-3-ene-1-carboxylate + CO2 [RHEA:25593]
Step 3 of 7: 2-succinyl-6-hydroxy-2,4-cyclohexadiene-1-carboxylate synthase (EC 4.2.99.20). Genes: menH (CCE28_15760, A0A267MG68)
  5-enolpyruvoyl-6-hydroxy-2-succinyl-cyclohex-3-ene-1-carboxylate = (1R,6R)-6-hydroxy-2-succinyl-cyclohexa-2,4-diene-1-carboxylate + pyruvate [RHEA:25597]
Step 4 of 7: o-succinylbenzoate synthase (EC 4.2.1.113). Genes: menC (CCE28_15775, A0A267MHP4)
  (1R,6R)-6-hydroxy-2-succinyl-cyclohexa-2,4-diene-1-carboxylate = 2-succinylbenzoate + H2O [RHEA:10196]
Step 5 of 7: o-succinylbenzoate--CoA ligase (EC 6.2.1.26). Genes: menE (CCE28_15770, A0A267MFN0)
  2-succinylbenzoate + ATP + CoA = 2-succinylbenzoyl-CoA + AMP + diphosphate [RHEA:17009]
Step 6 of 7: 1,4-dihydroxy-2-naphthoyl-CoA synthase (EC 4.1.3.36). Genes: menB (CCE28_15765, A0A267MHW4)
  2-succinylbenzoyl-CoA + H(+) = 1,4-dihydroxy-2-naphthoyl-CoA + H2O [RHEA:26562]
